Organism: Wenyingzhuangia fucanilytica CZ1127, genome GCF_001697185.1 (Bacteroidota); 6 of 12 orthologous groups of one pathway present.

- RlmF, 23S rRNA A1618 N6-methylase RlmF (COG3129; EC 2.1.1.181): AXE80_RS06260 (WP_068828719.1, 318 aa), AXE80_RS09275 (WP_068826592.1, 280 aa)
- RlmH, 23S rRNA pseudoU1915 N3-methylase RlmH (COG1576; EC 2.1.1.177): AXE80_RS04260 (WP_068824763.1, 157 aa)
- RlmL, 23S rRNA G2445 N2-methylase RlmL (COG0116; EC 2.1.1.173): AXE80_RS05375 (WP_068825165.1, 389 aa)
- RlmN, 23S rRNA A2503 and tRNA A37 adenine C2-methylase RlmN (COG0820; EC 2.1.1.192): AXE80_RS12270 (WP_068827759.1, 344 aa)
- RlhA, 23S rRNA C2501 and tRNA U34 5'-hydroxylation protein RlhA/YrrN/YrrO (COG0826): AXE80_RS01855 (WP_068824219.1, 629 aa)
- RluA, 23S rRNA- or tRNA-specific pseudouridine synthase RluA (COG0564; EC 5.4.99.28;EC 5.4.99.29): AXE80_RS00305 (WP_068823932.1, 231 aa), AXE80_RS01810 (WP_068824210.1, 318 aa), AXE80_RS05545 (WP_068825233.1, 228 aa), AXE80_RS09180 (WP_068826557.1, 341 aa), AXE80_RS09350 (WP_068826623.1, 553 aa), AXE80_RS10685 (WP_068827122.1, 284 aa)
Not found in this genome: RlmE (COG0293), RlmJ (COG2961), RlmK (COG1092), RlmM (COG2933), MrnC (COG1939), YhaM (COG3481)

Pathway or system: 23S rRNA modification.
